# mitochondrial complex V (ATP synthase) deficiency mitochondrial type 1

Organism: Mus musculus
Source: Rat Genome Database disease ontology annotations
Evidence codes: ISO sequence orthology

A mitochondrial complex V (ATP synthase) deficiency characterized by lactic acidemia, hypotonia, and neurodegenerative disease that has material basis in mutation in mitochondrial gene MTATP6.

Genes annotated directly (1):
- mt-Atp6 (ATP synthase 6, mitochondrial): ISO from ClinVar PMID:16217706

Identifier: DOID:0111748
Synonyms: MC5DM1
Parent terms: is a mitochondrial complex V (ATP synthase) deficiency
